Photosynthesis > photophosphorylation > cytochrome b6/f complex > assembly > CCS cytochrome f/c6 maturation system (system II) > assembly factor (Ccs1/CcsB)
Sorghum bicolor, MapMan bin assignment (PLAZA 5.0)

Identifier: 1.1.2.9.2.2
Parent bin: Photosynthesis > photophosphorylation > cytochrome b6/f complex > assembly > CCS cytochrome f/c6 maturation system (system II)

Genes assigned to this bin (1):
- LOC8085836 (cytochrome c biogenesis protein CCS1, chloroplastic)
